RNA biosynthesis > RNA polymerase III-dependent transcription > TFIIIc transcription factor complex > component TFC1/Tau95
Solanum lycopersicum, MapMan bin assignment (PLAZA 5.0)

Identifier: 15.4.4.1
Parent bin: RNA biosynthesis > RNA polymerase III-dependent transcription > TFIIIc transcription factor complex

Genes assigned to this bin (1):
- Solyc12g011180.3
